Organism: Clostridium putrefaciens. Proteins placed by automatic annotation (unreviewed entries).

Sub-pathway: phosphatidylethanolamine from CDP-diacylglycerol
Step 2 of 2: phosphatidylserine decarboxylase (EC 4.1.1.65). Genes: psdD (NCTC9836_00055, A0A381J5Q9)
  a 1,2-diacyl-sn-glycero-3-phospho-L-serine + H(+) = a 1,2-diacyl-sn-glycero-3-phosphoethanolamine + CO2 [RHEA:20828]

Pathway: phosphatidylethanolamine biosynthesis (phospholipid metabolism) in Clostridium putrefaciens.
